Organism: Arabidopsis thaliana
Source: MapMan bin assignment (MapMan store resource 532)

Genes assigned to this bin (1):
- AT5G14910 (Heavy metal transport/detoxification superfamily protein)

MapMan bin: Protein biosynthesis > organelle machinery > plastidial ribosome biogenesis > plastidial ribosome-associated proteins > ribosome biogenesis factor (CRASS)
Identifier: 17.6.2.4.3
Parent bin: Protein biosynthesis > organelle machinery > plastidial ribosome biogenesis > plastidial ribosome-associated proteins
